Pathway: Glycine, serine and threonine metabolism - Enterobacterales bacterium endosymbiont of Anomoneura mori
KEGG pathway ebo00260
Organism: Enterobacterales bacterium endosymbiont of Anomoneura mori (Prokaryotes > Bacteria > Enterobacteria > unclassified Enterobacterales)
Derived from the reference map by orthology, which does not show that the pathway is active here.
Only part of this genome's gene assignments is listed here.
Class: Metabolism > Amino acid metabolism

[Reactions]
Dihydrolipoylprotein => Lipoylprotein. Dihydrolipoylprotein + NAD+ <=> Lipoylprotein + NADH + H+ (R03815, EC 1.8.1.4). Catalysed by dihydrolipoyl dehydrogenase: lpdA (SSAmo_0200).
L-Serine => L-Tryptophan. L-Serine + Indoleglycerol phosphate <=> L-Tryptophan + D-Glyceraldehyde 3-phosphate + H2O (R02722, EC 4.2.1.20). Catalysed by tryptophan synthase alpha chain: trpA (SSAmo_0380).
